Telomere Maintenance

Organism: Caenorhabditis elegans
Source: Reactome R-CEL-157579; GO: telomere maintenance (GO:0000723)

Inferred computationally, by protein orthology, from the curated human pathway; names of forms and residue numbers follow that pathway's proteins.

Part of: Chromosome Maintenance
Sub-pathways:
- Extension of Telomeres

References, PMID: 14685173, 642006, 9252327, 2780561, 3907856, 9110970, 7544491, 2463488, 3413114, 9353250, 15189140, 9054505, 2342578, 4507727, 16166375, 2805070, 4754905

Participating genes (sub-pathways included) (9): F44B9.8, ctf-18, ctf-8, dkc-1, dscc-1, rfc-2, rfc-3, rfc-4, shq-1